Metabolic network rhea_ARCFU of Archaeoglobus fulgidus (strain ATCC 49558 / DSM 4304 / JCM 9628 / NBRC 100126 / VC-16): one group of reactions.

- 4-hydroxy-tetrahydrodipicolinate reductase: (2S,4S)-4-hydroxy-2,3,4,5-tetrahydrodipicolinate + NADH + H(+) <=> NAD(+) + (S)-2,3,4,5-tetrahydrodipicolinate + H2O [generic compartment 1]. Genes: dapB
- 4-hydroxy-tetrahydrodipicolinate reductase: (2S,4S)-4-hydroxy-2,3,4,5-tetrahydrodipicolinate + NADPH + H(+) <=> NADP(+) + (S)-2,3,4,5-tetrahydrodipicolinate + H2O [generic compartment 1]. Genes: dapB

Group: Oxidoreductases: acting on CH or CH2 groups (EC 1.17)
